# Other glycan degradation - Rousettus aegyptiacus (Egyptian rousette)
KEGG pathway ray00511
Organism: Rousettus aegyptiacus (Egyptian rousette) (Eukaryotes > Animals > Mammals > Chiroptera)
The steps and any description are KEGG's general ones. This genome's genes are matched to them by orthology.
Class: Metabolism > Glycan biosynthesis and metabolism

[Genes]
* NEU1 (107498467): sialidase-1 isoform X1 [K01186; EC 3.2.1.18]
* MAN2C1 (107510511): alpha-mannosidase 2C1 isoform X1 [K01191; EC 3.2.1.24]
* MANBA (107517912): beta-mannosidase isoform X1 [K01192; EC 3.2.1.25]
* GBA1 (107521506): LOW QUALITY PROTEIN: glucosylceramidase [K01201; EC 3.2.1.45]
* FUCA2 (107497588): plasma alpha-L-fucosidase [K01206; EC 3.2.1.51]
* FUCA1 (107501012): tissue alpha-L-fucosidase [K01206; EC 3.2.1.51]
* ENGASE (107510074): cytosolic endo-beta-N-acetylglucosaminidase isoform X1 [K01227; EC 3.2.1.96]
* AGA (107504302): N(4)-(beta-N-acetylglucosaminyl)-L-asparaginase [K01444; EC 3.5.1.26]
* GLB1 (107508775): beta-galactosidase [K12309; EC 3.2.1.23]
* MAN2B1 (107519445): lysosomal alpha-mannosidase isoform X1 [K12311; EC 3.2.1.24]
* NEU2 (107505000): sialidase-2 [K12357; EC 3.2.1.18]
* NEU4 (107505216): LOW QUALITY PROTEIN: sialidase-4 [K12357; EC 3.2.1.18]
* NEU3 (107519153): sialidase-3 isoform X1 [K12357; EC 3.2.1.18]
* HEXB (107498722): beta-hexosaminidase subunit beta [K12373; EC 3.2.1.52]
* HEXA (107501116): beta-hexosaminidase subunit alpha isoform X1 [K12373; EC 3.2.1.52]
* HEXD (107504042): hexosaminidase D isoform X1 [K14459; EC 3.2.1.52]
* GBA2 (107502776): non-lysosomal glucosylceramidase [K17108; EC 3.2.1.45]
